felinine and 3-methyl-3-sulfanylbutan-1-ol biosynthesis

Organism: Sorghum bicolor
Source: SorghumBicolorCyc table of 20230103 (computationally predicted pathway/genome database)

Reactions in order:
1. 3-(glutathion-S-yl)-(3-methyl)butanol + H2O => S-(3-methylbutan-3-yl)-L-cysteinylglycine + L-glutamate (EC 3.4.19.13; RXN-19732)
   enzyme: glutathione gamma-glutamate hydrolase, encoded by Sobic.006G104300, Sobic.003G070800
2. S-(3-methylbutan-3-yl)-L-cysteinylglycine + H2O => felinine + glycine (EC 3.4.13; RXN-19731)
   no enzyme is linked to this step in the database
3. felinine => 3-methyl-3-sulfanylbutan-1-ol + 2-aminoprop-2-enoate (RXN-19546)
   no enzyme is linked to this step in the database
4. 2-aminoprop-2-enoate => 2-iminopropanoate (RXN-15124; spontaneous)
5. 2-iminopropanoate + H2O => pyruvate + ammonium (EC 3.5.99.10; RXN-15127; spontaneous)
   enzyme: 2-iminopropanoate deaminase, encoded by Sobic.002G317600

Genes (3): Sobic.006G104300, Sobic.003G070800, Sobic.002G317600

Identifier: PWY-8001
Pathway class: Sulfur-Containing Secondary Compound Biosynthesis
Evidence in the reference record: computational

Summary (from the reference record of this pathway):
The domestic cat (Felis catus) performs scent marking by spraying urine onto a vertical surface. Cat urine contains a large amount of the unusual amino acid felinine, which is detectable only in small felids such as the domestic cat, the bobcat (Lynx rufus), and the lynx (Lynx lynx). Felinine is uncommon in other species, including the large felids [PMID 13093671, 8590373]. Felinine is formed from S-(3-methylbutan-3-yl)-L-cysteinylglycine by the action of cauxin, a carboxylesterase expressed only in the kidney that is secreted from the kidney-proximal straight tubular cells into the urine. Cauxin is excreted in a species-, sex-, and age-dependent manner, and its urine concentration is particularly high in male cats. The urine of normal male cats contains about 0.5–1.0 mg/ml of protein, of which cauxin comprises ~90% [PMID 17045831]. Felinine itself is odorless, but it decomposes into the volatile mercaptan 3-methyl-3-sulfanylbutan-1-ol, which has a strong characteristic sulfur odor (Miyazaki et al. 2006a). Several related compounds are also detected in cat urine, including 3-methyl-3-sulfanylbutyl formate and 3-methyl-3-(methylsulfanyl)butan-1-ol [PMID 13093671, 6380542, 17052611]. 3-methyl-3-sulfanylbutan-1-ol, which is also present in cat feces, is a major male sex recognition pheromone in cats [PMID 29637491]. 3-methyl-3-sulfanylbutan-1-ol has also been reported from several fruits. It is present in Sauvignon blanc wines and passion fruit juice [PMID 10898639]. A series of 3-methyl-2-sulfanylbutan-1-ol alkanoates, with various chain lengths, was reproted from peel extract of fruits of wild-growing Citrus trifoliata (hardy orange) [PMID 17488024].
